Triacylglycerol biosynthesis in Phanerochaete carnosa HHB-10118-sp

Class: Glycerolipid metabolism. Proteins placed by automatic annotation (unreviewed entries).

Member: diacylglycerol O-acyltransferase (EC 2.3.1.20). Genes: PHACADRAFT_152648 (K5ULK6)
  an acyl-CoA + a 1,2-diacyl-sn-glycerol = a triacyl-sn-glycerol + CoA [RHEA:10868]
